Sulfur metabolism in Enterobacter quasiroggenkampii
Subsystem of 2497436.3 (emmamglass/ProbioticsAndWomensHealth), a genome-scale metabolic model of Enterobacter quasiroggenkampii. It holds 9 reactions and 22 genes.
The model file names no subsystems; reactions are grouped by the subsystem or pathway that their identifiers have in BiGG, VMH, KEGG or MetaCyc, so a group may be only a fragment of its pathway.
Identifiers like ern:BFV67_16360 are KEGG genes, often of other species, which seem to stand in for this genome's matching genes.

reaction | equation | compartment | EC | gene rule | PMID
rxn16343_c: dimethyl sulfide:menaquinone oxidoreductase | Methyl sulfide + H2O + mql7 <=> DMSO + Menaquinol | cytosol | 1.8.5.3 | ern:BFV67_16360 or dda:Dd703_2255 or eau:DI57_11295 or ern:BFV67_16370 or ern:BFV67_07135 or eclx:LI66_16205 or lni:CWR52_04780 | -
rxn04961_c: thiosulfate:6-decylubiquinone oxidoreductase | Decylubiquinone + 2 H2S2O3 <=> Decylubiquinol + Tetrathionate | cytosol | 1.8.5.2 | clg:Calag_1231 | -
rxn01416_c: thiosulfate:cyanide sulfurtranserase | HCN + H2S2O3 <=> Thiocyanate + H+ + Sulfite | cytosol | 2.8.1.1 | ipo:Ilyop_2771 or lni:CWR52_18410 or ern:BFV67_20590 or afri:E3E15_07200 | -
rxn00378_c: Sulfite:ferricytochrome-c oxidoreductase | H2O + Sulfite + 2 Cytochrome c3+ <=> Sulfate + 3 H+ + 2 Cytochrome c2+ | cytosol | 1.8.2.1 | brad:BF49_2789 | -
rxn16341_c: hydrogen-sulfide:flavocytochrome c oxidoreductase | 2 Cytochrome c3+ + H2S <=> H+ + S + 2 Cytochrome c2+ | cytosol | 1.8.2.3 | tao:THIAE_02815 | -
rxn07204_c: alkanesulfonate, reduced-FMN:oxygen oxidoreductase | Alkanesulfonate + O2 + FMNH2 <=> H2O + FMN + Sulfite + RCHO | cytosol | 1.14.14.5 | ecls:LI67_008810 or ret:RHE_PB00119 or pam:PANA_1376 or enx:NI40_007245 | -
rxn32796_c: Sulfite Reductase (Ferredoxin) | 6 H+ + Sulfite + 6 Reducedferredoxin <=> 3 H2O + H2S + 6 Oxidizedferredoxin | cytosol | 1.8.7.1 | ppn:Palpr_1617 | -
rxn33736_c: Phosphoadenylyl-Sulfate Reductase (Thioredoxin) | 3-phosphoadenylylsulfate + trdrd <=> Adenosine 3-5-bisphosphate + H+ + Sulfite + trdox | cytosol | 1.8.4.8 | xce:Xcel_3393 or echg:FY206_19565 | -
rxn33222_c: 3'-Phospho-5'-Adenylyl Sulfate 3'-Phosphohydrolase | H2O + 3-phosphoadenylylsulfate => Phosphate + APS | cytosol | 3.1.3.7 | lni:CWR52_10015 | -

Genes: ern:BFV67_16360, dda:Dd703_2255, eau:DI57_11295, ern:BFV67_16370, ern:BFV67_07135, eclx:LI66_16205, lni:CWR52_04780, clg:Calag_1231, ipo:Ilyop_2771, lni:CWR52_18410, ern:BFV67_20590, afri:E3E15_07200, brad:BF49_2789, ecls:LI67_008810, ret:RHE_PB00119, pam:PANA_1376, enx:NI40_007245, tao:THIAE_02815, ppn:Palpr_1617, lni:CWR52_10015, xce:Xcel_3393, echg:FY206_19565